Protein pupylation in Nesterenkonia sandarakina

Class: Protein modification. Proteins placed by automatic annotation (unreviewed entries).

Other members. Genes: pafA (AVL63_06630, A0A0W8IDX0)
